One subsystem of AGORA2 Mobiluncus mulieris ATCC 35239, a genome-scale metabolic model of Mobiluncus mulieris ATCC 35239, version 2.01: 7 reactions and 8 genes.
Reactions are grouped by the subsystem they have in other AGORA2 strains.

1. inositol 2 dehydrogenase, EC 1.1.1.18
   myo-inositol + NAD+ -> 2-Inosose + H+ + NADH  (cytoplasm)
   Genes: HMPREF0580_RS01880 or HMPREF0580_RS01920 or HMPREF0580_RS01910

2. 2-Inosose dehydratase, EC 4.2.1.44
   2-Inosose -> D-2,3-Diketo 4-deoxy-epi-inositol + H2O  (cytoplasm)
   Genes: HMPREF0580_RS01925

3. D-2,3-Diketo 4-deoxy-epi-inositol dehydratase, EC 3.7.1
   D-2,3-Diketo 4-deoxy-epi-inositol + H2O -> 2-deoxy-5-keto-D-gluconic acid + H+  (cytoplasm)
   Genes: HMPREF0580_RS01860

4. 5-deoxy-glucuronate isomerase (EC 5.3.1.-), EC 5.3.1.30
   5-Deoxy glucuronic acid <-> 2-deoxy-5-keto-D-gluconic acid  (cytoplasm)
   Genes: HMPREF0580_RS01865

5. 2-Deoxy-5-Keto-D-gluconate kinase, EC 2.7.1.92
   ATP + 2-deoxy-5-keto-D-gluconic acid -> ADP + 6-phosphonato-5-dehydro-2-deoxy-D-gluconate(3-) + H+  (cytoplasm)
   Genes: HMPREF0580_RS01865 and HMPREF0580_RS01900

6. 2-Deoxy-5-keto-D-gluconate 6-phosphate aldolase, EC 4.1.2.29
   6-phosphonato-5-dehydro-2-deoxy-D-gluconate(3-) -> Dihydroxyacetone phosphate + 3-oxopropanoate  (cytoplasm)
   Genes: HMPREF0580_RS01870

7. D-2,3-Dikety 4-deoxy-epi-inisitol dehydratase, EC 3.7.1.22
   D-2,3-Diketo 4-deoxy-epi-inositol + H2O -> 5-Deoxy glucuronic acid + H+  (cytoplasm)
   Genes: HMPREF0580_RS01860

Subsystem: Inositol phosphate metabolism